2490855.3 (emmamglass/ProbioticsAndWomensHealth): Chloroalkane and chloroalkene degradation
Organism: Lachnoanaerobaculum gingivalis
4 reactions and 7 genes.
The model file names no subsystems; reactions are grouped by the subsystem or pathway that their identifiers have in BiGG, VMH, KEGG or MetaCyc, so a group may be only a fragment of its pathway.
The model names genes by KEGG entries, such as lua:D4A81_01870. These are probably homologs, not this organism's own genes.

- 2-Chloroethanal + H2O + NAD <=> Chloroacetic acid + NADH + 2 H+ in the cytosol. Chloroacetaldehyde:NAD+ oxidoreductase (EC 1.2.1.-, 1.2.1.3), encoded by lua:D4A81_01870 or lua:D4A81_05130.
- cis-3-Chloro-2-propene-1-ol + NAD <=> NADH + H+ + cis-3-Chloroallyl aldehyde in the cytosol. cis-3-Chloro-2-propene-1-ol:NAD+ oxidoreductase (EC 1.1.1.1), encoded by lua:D4A81_10750 or sbu:SpiBuddy_2716.
- cis-3-Chloroallyl aldehyde + H2O => cis-3-Chloroacrylic acid + 3 H+ in the cytosol. rxn06890 (EC 1.2.1.3), encoded by lua:D4A81_01870 or lua:D4A81_05130.
- Ethyne + H2O + ATP + H+ + Reducedferredoxin <=> Ethylene + ADP + Phosphate + Oxidizedferredoxin in the cytosol. Reduced Ferredoxin:Acetylene Oxidoreductase (Atp-Hydrolysing) (EC 1.18.6.1), encoded by puf:UFO1_2844 or geo:Geob_2455 or mig:Metig_1207.